# Predicted complex MCO6-PSD2
Organism: Saccharomyces cerevisiae S288C
Complex Portal accession: CPX-27567

Components:
1. PSD2 (Phosphatidylserine decarboxylase proenzyme 2, UniProt P53037)
2. MCO6 (ERMES regulator 1, UniProt Q3E828)

Evidence: machine learning method evidence used in automatic assertion (ECO:0008004)